EMBL GEMs Pacificibacter marinus DSM 25228: Glycine and Serine Metabolism
Organism: Pacificibacter marinus DSM 25228
10 reactions and 8 genes.
The model file names no subsystems; reactions are grouped by the subsystem or pathway that their identifiers have in BiGG, VMH, KEGG or MetaCyc, so a group may be only a fragment of its pathway.

1. D-serine dehydrogenase
   Nicotinamide adenine dinucleotide phosphate + D-Serine ⇌ 2-Aminomalonate semialdehyde + H+ + Nicotinamide adenine dinucleotide phosphate - reduced  (cytosol)
   Genes: WP_085850120.1

2. L-serine dehydrogenase, EC 1.1.1.276
   Nicotinamide adenine dinucleotide phosphate + L-Serine ⇌ 2-Aminomalonate semialdehyde + H+ + Nicotinamide adenine dinucleotide phosphate - reduced  (cytosol)
   Genes: WP_085850120.1

3. Glycerate kinase, EC 2.7.1.31
   ATP + (R)-Glycerate → D-Glycerate 2-phosphate + ADP + H+  (cytosol)
   Genes: WP_090875155.1

4. Phosphoglycerate dehydrogenase, EC 1.1.1.95
   3-Phospho-D-glycerate + Nicotinamide adenine dinucleotide → 3-Phosphohydroxypyruvate + H+ + Nicotinamide adenine dinucleotide - reduced  (cytosol)
   Genes: WP_085848036.1

5. Phosphoserine transaminase, EC 2.6.1.52
   3-Phosphohydroxypyruvate + L-Glutamate → 2-Oxoglutarate + O-Phospho-L-serine  (cytosol)
   Genes: WP_085848037.1

6. Phosphoserine phosphatase (L-serine), EC 3.1.3.3
   H2O + O-Phospho-L-serine → Phosphate + L-Serine  (cytosol)
   Genes: WP_085848038.1

7. Glycine hydroxymethyltransferase, reversible, EC 2.1.2.1
   L-Serine + 5,6,7,8-Tetrahydrofolate ⇌ Glycine + H2O + 5,10-Methylenetetrahydrofolate  (cytosol)
   Genes: WP_085847108.1

8. L-serine deaminase, EC 4.3.1.19
   L-Serine → Ammonium + Pyruvate  (cytosol)
   Genes: WP_085847719.1 or WP_085850096.1

9. D-serine deaminase, EC 4.3.1.18
   D-Serine → Ammonium + Pyruvate  (cytosol)
   Genes: WP_085850096.1

10. L-threonine dehydrogenase, EC 1.1.1.103
   Nicotinamide adenine dinucleotide + L-Threonine → L-2-Amino-3-oxobutanoate + H+ + Nicotinamide adenine dinucleotide - reduced  (cytosol)